D-ribose 5-phosphate biosynthesis in Methanohalophilus mahii DSM 5219

Class: Carbohydrate biosynthesis. Proteins placed by automatic annotation (unreviewed entries).

Member: 5,6,7,8-tetrahydromethanopterin hydro-lyase (EC 4.2.1.147); 3-hexulose-6-phosphate synthase (EC 4.1.2.43). Genes: fae-hps (Mmah_0234, D5E9B6)
  5,6,7,8-tetrahydromethanopterin + formaldehyde = 5,10-methylenetetrahydromethanopterin + H2O [RHEA:24678]
  D-ribulose 5-phosphate + formaldehyde = D-arabino-hex-3-ulose 6-phosphate [RHEA:25201]
